Organism: Aureobasidium melanogenum CBS 110374. Proteins placed by automatic annotation (unreviewed entries).

Sub-pathway: 2-hydroxy-3-oxobutyl phosphate from D-ribulose 5-phosphate
Step 1 of 1: 3,4-dihydroxy-2-butanone-4-phosphate synthase (EC 4.1.99.12). Genes: M437DRAFT_59514 (A0A074VL31)
  D-ribulose 5-phosphate = (2S)-2-hydroxy-3-oxobutyl phosphate + formate + H(+) [RHEA:18457]

Sub-pathway: riboflavin from 2-hydroxy-3-oxobutyl phosphate and 5-amino-6-(D-ribitylamino)uracil
Step 1 of 2: 6,7-dimethyl-8-ribityllumazine synthase (EC 2.5.1.78). Genes: M437DRAFT_65555 (A0A074WMI9)
  (2S)-2-hydroxy-3-oxobutyl phosphate + 5-amino-6-(D-ribitylamino)uracil = 6,7-dimethyl-8-(1-D-ribityl)lumazine + phosphate + 2 H2O + H(+) [RHEA:26152]

Pathway: riboflavin biosynthesis (cofactor biosynthesis) in Aureobasidium melanogenum CBS 110374.
